Organism: Ramlibacter montanisoli. Proteins placed by automatic annotation (unreviewed entries).

Sub-pathway: L-homocysteine from S-adenosyl-L-homocysteine
Step 1 of 1: adenosylhomocysteinase (EC 3.13.2.1). Genes: ahcY (HK415_15645, A0A849KFP2)
  S-adenosyl-L-homocysteine + H2O = L-homocysteine + adenosine [RHEA:21708]

Pathway: L-homocysteine biosynthesis (amino-acid biosynthesis) in Ramlibacter montanisoli.
